A KEGG organism pathway
Organism: Anopheles maculipalpis (Eukaryotes > Animals > Insects > Diptera)
Genes are placed on KEGG's reference pathway by orthology. The organism may not use every step.
Only part of this genome's gene assignments is listed here.

Interactions and regulation (reference wiring, genes placed by orthology):
- 126568133 [GNBP3] activates 126564918 [MODSP].
- GNBP1 activates 126564918 [MODSP].
- 126557276 [IRAK4] binds Myd88 and pll.
- pll activates cact by phosphorylation.
- slmb activates cact by ubiquitination.
- Duox activates Hydrogen peroxide.
- 126562614 [PGRP-LD] activates 126562167 [PGRP-LC].
- 126562167 [PGRP-LC] activates imd.
- Mekk1 activates lic by phosphorylation.
- lic activates 126568306 [P38] by phosphorylation.
- 126556822 [MAP2K7] activates 126564780 [JNK]/126564819 [JNK] by phosphorylation.
- eff binds Uev1A.
- Uev1A binds 126563211 [UBE2N].
- 126568159 [CASP8] activates imd.
- 126568159 [CASP8] binds 126563685 [FADD].
- 126563685 [FADD] binds imd.
- key binds IKKbeta.
- IKKbeta activates Rel by phosphorylation.
- casp inhibits Rel.
- Rel activates PGRP-LB.

Genes:
- 126563685: FAS-associated death domain protein [K02373]
- Rel (126561089): nuclear factor NF-kappa-B p105 subunit [K02580]
- slmb (126557454): F-box and WD-40 domain protein 1/11 [K03362]
- 126568159: caspase-8 [K04398; EC 3.4.22.61]
- Mekk1 (126559650): mitogen-activated protein kinase kinase kinase 4 [K04428; EC 2.7.11.25]
- 126556822: dual specificity mitogen-activated protein kinase kinase hemipterous-like [K04431; EC 2.7.12.2]
- lic (126564468): dual specificity mitogen-activated protein kinase kinase 6 [K04432; EC 2.7.12.2]
- 126564780: stress-activated protein kinase JNK isoform X1 [K04440; EC 2.7.11.24]
- 126564819: stress-activated protein kinase JNK-like [K04440; EC 2.7.11.24]
- 126568306: mitogen-activated protein kinase p38b-like isoform X1 [K04441; EC 2.7.11.24]
- Jra (126562612): transcription factor AP-1 [K04448]
- Myd88 (126562227): myeloid differentiation primary response protein MyD88 [K04729]
- pll (126557817): serine/threonine-protein kinase pelle [K04730; EC 2.7.11.1]
- 126557276: uncharacterized protein LOC126557276 [K04733; EC 2.7.11.1]
- cact (126564869): NF-kappa-B inhibitor alpha [K04734]
- eff (126561266): ubiquitin-conjugating enzyme E2-17 kDa [K06689; EC 2.3.2.23]
- IKKbeta (126560544): inhibitor of nuclear factor kappa-B kinase subunit beta [K07209; EC 2.7.11.10]
- kay (126557122): fos-like antigen, invertebrate [K09031]
- 126563734: ankyrin-2 [K09255]
- 126563211: ubiquitin-conjugating enzyme E2 N [K10580; EC 2.3.2.23]
- Uev1A (126563235): ubiquitin-conjugating enzyme E2 variant [K10704]
- Duox (126563819): dual oxidase [K13411; EC 1.6.3.1, 1.11.1.-]
- 126564918: modular serine protease-like [K20674; EC 3.4.21.-]
- 126568133: gram-negative bacteria-binding protein 3 [K20692]
- spz5 (126560910): protein spaetzle [K20694]
- GNBP1 (126562153): gram-negative bacteria-binding protein 1 [K20697]
- imd (126562829): immune deficiency [K20699]
- key (126562117): NF-kappa-B essential modulator [K20700]
- casp (126561679): FAS-associated factor 1 [K20703]
- 126562167: peptidoglycan recognition protein LC [K24075]
- PGRP-LB (126559085): peptidoglycan-recognition protein LB [K24076; EC 3.5.1.28]
- 126562614: peptidoglycan recognition protein LD [K24093]

The pathway described above: Toll and Imd signaling pathway - Anopheles maculipalpis
KEGG pathway amap04624
Class: Organismal Systems > Immune system
